Multi-process regulation > G-protein-dependent signalling > heterotrimeric G-protein complex > component beta
Actinidia chinensis, MapMan bin assignment (PLAZA 5.0)

Identifier: 27.9.2.3
Parent bin: Multi-process regulation > G-protein-dependent signalling > heterotrimeric G-protein complex

Genes assigned to this bin (3):
- Actinidia27900
- Actinidia00520
- Actinidia17819
